A KEGG organism pathway
Organism: Flavobacterium humidisoli (Prokaryotes > Bacteria > Bacteroidota > Flavobacterium)
Genes are placed on KEGG's reference pathway by orthology. The organism may not use every step.

[Genes]
M0M44_22500: Ku protein [K10979]
ligD (M0M44_22495): DNA ligase D [K01971; EC 6.5.1.1]

Name of this pathway: Non-homologous end-joining - Flavobacterium humidisoli
KEGG pathway fhu03450
Class: Genetic Information Processing > Replication and repair
